Folate transport and metabolism - Mycolicibacterium smegmatis MC2 155
KEGG pathway msm04981
Organism: Mycolicibacterium smegmatis MC2 155 (Prokaryotes > Bacteria > Actinomycetota > Mycolicibacterium)
Projected from a reference pathway through KEGG orthologs, so not all of it need apply to this organism.
Class: Organismal Systems > Digestive system

[Genes]
* thyA (MSMEG_2670): thymidylate synthase [K00560; EC 2.1.1.45]
* folA (MSMEG_2671): dihydrofolate reductase [K00287; EC 1.5.1.3]
* metH (MSMEG_4185): 5-methyltetrahydrofolate--homocysteine methyltransferase [K00548; EC 2.1.1.13]
* glyA (MSMEG_5249): serine hydroxymethyltransferase [K00600; EC 2.1.2.1]
* MSMEG_5472
